Protein lipoylation via exogenous pathway in Musicola paradisiaca Ech703

Class: Protein modification. Proteins placed by automatic annotation (unreviewed entries).

Sub-pathway: protein N(6)-(lipoyl)lysine from lipoate
Step 1 of 2: lipoate--protein ligase (EC 6.3.1.20). Genes: Dd703_1629 (C6C3T1)
  L-lysyl-[lipoyl-carrier protein] + (R)-lipoate + ATP = N(6)-[(R)-lipoyl]-L-lysyl-[lipoyl-carrier protein] + AMP + diphosphate + H(+) [RHEA:49288]
